EMBL GEMs Brevibacterium linens BS258: Vitamins and Cofactor Biosynthesis
Organism: Brevibacterium linens BS258
3 reactions and 3 genes.
The model file names no subsystems; reactions are grouped by the subsystem or pathway that their identifiers have in BiGG, VMH, KEGG or MetaCyc, so a group may be only a fragment of its pathway.

1. Acyl Carrier Protein Synthase (ACPS), EC 3.6.1.-
   CoA + H2O -> 2 H+ + Pantetheine 4'-phosphate + Adenosine 3',5'-bisphosphate  (cytosol)
   Genes: WP_062861196.1

2. 2C-methyl-D-erythritol 2,4 cyclodiphosphate dehydratase (MECDPDH4)
   2-C-methyl-D-erythritol 2,4-cyclodiphosphate + H+ + Ferredoxin (reduced form 4:2) -> 1-hydroxy-2-methyl-2-(E)-butenyl 4-diphosphate + H2O + Ferredoxin (oxidized form 4:2)  (cytosol)
   Genes: WP_062861961.1

3. Phosphopantothenate-cysteine ligase (PPNCL), EC 6.3.2.5
   D-4'-Phosphopantothenate + CTP + L-Cysteine -> N-((R)-4-Phosphopantothenoyl)-L-cysteine + CDP + H+ + Phosphate  (cytosol)
   Genes: WP_062861724.1

Genes: WP_062861196.1, WP_062861961.1, WP_062861724.1